NAD(+) biosynthesis in Isobaculum melis

Class: Cofactor biosynthesis. Proteins placed by automatic annotation (unreviewed entries).

Sub-pathway: nicotinate D-ribonucleotide from nicotinate
Step 1 of 1: nicotinate phosphoribosyltransferase (EC 6.3.4.21). Genes: SAMN04488559_102191 (A0A1H9QNN2)
  5-phospho-alpha-D-ribose 1-diphosphate + nicotinate + ATP + H2O = nicotinate beta-D-ribonucleotide + ADP + phosphate + diphosphate [RHEA:36163]

Sub-pathway: deamido-NAD(+) from nicotinate D-ribonucleotide
Step 1 of 1: nicotinate-nucleotide adenylyltransferase (EC 2.7.7.18). Genes: nadD (SAMN04488559_11135, A0A1H9T7H8)
  nicotinate beta-D-ribonucleotide + ATP + H(+) = deamido-NAD(+) + diphosphate [RHEA:22860]

Sub-pathway: NAD(+) from deamido-NAD(+) (ammonia route)
Step 1 of 1: NAD(+) synthase (EC 6.3.1.5). Genes: nadE (SAMN04488559_102190, A0A1H9QQS2)
  deamido-NAD(+) + NH4(+) + ATP = AMP + diphosphate + NAD(+) + H(+) [RHEA:21188]

Sub-pathway: quinolinate from L-kynurenine
Step 2 of 3: kynureninase (EC 3.7.1.3). Genes: kynU (SAMN04488559_12520, A0A1H9UAF2)
  L-kynurenine + H2O = anthranilate + L-alanine + H(+) [RHEA:16813]
  3-hydroxy-L-kynurenine + H2O = 3-hydroxyanthranilate + L-alanine + H(+) [RHEA:25143]
